Mycobacterium phage Redi
========================

Carbohydrate-active enzymes of this genome, by CAZy family (locus or protein name [GenBank protein]).
Taxonomy ID: 1079894
Lineage: Viruses; Duplodnaviria; Heunggongvirae; Uroviricota; Caudoviricetes; Caudoviricetes incertae sedis; Nclasvirinae; Charlievirus; Charlievirus redi
Glycoside Hydrolases (GH) in 1 proteins

GH19 (1): REDI_25 (25) [AEN79885.1]